Protein modification > phosphorylation > protein serine/threonine phosphatase superfamily > PPP Fe-Zn-dependent phosphatase families > PP4-class phosphatase complex > regulatory component PP4R2
Marchantia polymorpha, MapMan bin assignment (MapMan store resource 538)

Identifier: 18.4.25.1.3.2
Parent bin: Protein modification > phosphorylation > protein serine/threonine phosphatase superfamily > PPP Fe-Zn-dependent phosphatase families > PP4-class phosphatase complex

Genes assigned to this bin (1):
- mapoly0084s0069
